Fe-Mo cofactor biosynthesis in Crocosphaera watsonii WH 8501

Class: Cofactor biosynthesis. Proteins placed by automatic annotation (unreviewed entries).

Other members. Genes: CwatDRAFT_3823 (Q4C2Y3), CwatDRAFT_3822 (Q4C2Y4), CwatDRAFT_3815 (Q4C2Z1)
